WALNUT_00025783 targets (part 1 of 3)
Juglans regia, PlantRegMap

Method: promoter scan with the factor's binding motif, no further support

Genes with the motif in their promoter (5096):
WALNUT_00026564, WALNUT_00016737, WALNUT_00031222, WALNUT_00025143, WALNUT_00003646, WALNUT_00015174, WALNUT_00004705, WALNUT_00016938, WALNUT_00010336, WALNUT_00013606, WALNUT_00005707, WALNUT_00022084, WALNUT_00014676, WALNUT_00023530, WALNUT_00007704, WALNUT_00017525, WALNUT_00004802, WALNUT_00017874, WALNUT_00029066, WALNUT_00025768, WALNUT_00021946, WALNUT_00027817, WALNUT_00008510, WALNUT_00030691, WALNUT_00009824,
WALNUT_00031253, WALNUT_00000159, WALNUT_00006061, WALNUT_00000974, WALNUT_00013565, WALNUT_00016758, WALNUT_00020863, WALNUT_00003972, WALNUT_00018112, WALNUT_00021289, WALNUT_00019664, WALNUT_00003046, WALNUT_00026358, WALNUT_00024851, WALNUT_00030447, WALNUT_00015737, WALNUT_00029500, WALNUT_00020742, WALNUT_00025003, WALNUT_00016349, WALNUT_00029457, WALNUT_00001210, WALNUT_00027501, WALNUT_00009224, WALNUT_00026638,
WALNUT_00022595, WALNUT_00030609, WALNUT_00014105, WALNUT_00031369, WALNUT_00011106, WALNUT_00023378, WALNUT_00020544, WALNUT_00030817, WALNUT_00014039, WALNUT_00012282, WALNUT_00012124, WALNUT_00015884, WALNUT_00026655, WALNUT_00020663, WALNUT_00005157, WALNUT_00015769, WALNUT_00007255, WALNUT_00004667, WALNUT_00019309, WALNUT_00021714, WALNUT_00026708, WALNUT_00006644, WALNUT_00010193, WALNUT_00020717, WALNUT_00017919,
WALNUT_00015210, WALNUT_00020659, WALNUT_00030415, WALNUT_00024907, WALNUT_00016532, WALNUT_00005936, WALNUT_00002325, WALNUT_00020189, WALNUT_00015633, WALNUT_00012063, WALNUT_00028593, WALNUT_00000445, WALNUT_00021879, WALNUT_00018172, WALNUT_00004818, WALNUT_00029618, WALNUT_00007664, WALNUT_00015098, WALNUT_00024392, WALNUT_00012566, WALNUT_00016478, WALNUT_00027980, WALNUT_00025440, WALNUT_00013111, WALNUT_00030972,
WALNUT_00007040, WALNUT_00021891, WALNUT_00014286, WALNUT_00021524, WALNUT_00011917, WALNUT_00019465, WALNUT_00005312, WALNUT_00014595, WALNUT_00018589, WALNUT_00002113, WALNUT_00007352, WALNUT_00019190, WALNUT_00024550, WALNUT_00006530, WALNUT_00017683, WALNUT_00027647, WALNUT_00021371, WALNUT_00021269, WALNUT_00025060, WALNUT_00016524, WALNUT_00017360, WALNUT_00024109, WALNUT_00004797, WALNUT_00010698, WALNUT_00018043,
WALNUT_00019404, WALNUT_00018129, WALNUT_00020116, WALNUT_00001273, WALNUT_00029463, WALNUT_00012410, WALNUT_00016397, WALNUT_00023788, WALNUT_00018954, WALNUT_00015962, WALNUT_00027210, WALNUT_00013321, WALNUT_00012002, WALNUT_00002457, WALNUT_00011673, WALNUT_00028633, WALNUT_00000499, WALNUT_00007946, WALNUT_00003890, WALNUT_00002902, WALNUT_00010807, WALNUT_00027932, WALNUT_00027489, WALNUT_00012062, WALNUT_00020806,
WALNUT_00031948, WALNUT_00000195, WALNUT_00025925, WALNUT_00023659, WALNUT_00030060, WALNUT_00025040, WALNUT_00028602, WALNUT_00013026, WALNUT_00020836, WALNUT_00015232, WALNUT_00003313, WALNUT_00008760, WALNUT_00011184, WALNUT_00026763, WALNUT_00014497, WALNUT_00019284, WALNUT_00019376, WALNUT_00023685, WALNUT_00015237, WALNUT_00011821, WALNUT_00000914, WALNUT_00013433, WALNUT_00022796, WALNUT_00021340, WALNUT_00029740,
WALNUT_00015693, WALNUT_00012813, WALNUT_00025287, WALNUT_00028157, WALNUT_00015250, WALNUT_00003681, WALNUT_00002453, WALNUT_00025361, WALNUT_00006416, WALNUT_00031908, WALNUT_00024069, WALNUT_00011196, WALNUT_00017536, WALNUT_00029802, WALNUT_00005783, WALNUT_00010539, WALNUT_00008562, WALNUT_00005139, WALNUT_00006699, WALNUT_00026189, WALNUT_00027408, WALNUT_00005722, WALNUT_00021736, WALNUT_00002203, WALNUT_00024308,
WALNUT_00022627, WALNUT_00002309, WALNUT_00011537, WALNUT_00014625, WALNUT_00026998, WALNUT_00006245, WALNUT_00008889, WALNUT_00010630, WALNUT_00005534, WALNUT_00004355, WALNUT_00001581, WALNUT_00001478, WALNUT_00001253, WALNUT_00013656, WALNUT_00023619, WALNUT_00024124, WALNUT_00016317, WALNUT_00021791, WALNUT_00029715, WALNUT_00008329, WALNUT_00020485, WALNUT_00010997, WALNUT_00020807, WALNUT_00017348, WALNUT_00015438,
WALNUT_00002355, WALNUT_00013238, WALNUT_00007938, WALNUT_00026646, WALNUT_00024374, WALNUT_00015532, WALNUT_00002975, WALNUT_00030059, WALNUT_00016163, WALNUT_00014782, WALNUT_00012232, WALNUT_00012968, WALNUT_00028660, WALNUT_00000755, WALNUT_00026008, WALNUT_00011650, WALNUT_00019924, WALNUT_00014404, WALNUT_00015843, WALNUT_00007759, WALNUT_00023752, WALNUT_00028318, WALNUT_00006701, WALNUT_00026980, WALNUT_00001592,
WALNUT_00001657, WALNUT_00020367, WALNUT_00010589, WALNUT_00029746, WALNUT_00027040, WALNUT_00009074, WALNUT_00014745, WALNUT_00020372, WALNUT_00001892, WALNUT_00008091, WALNUT_00015348, WALNUT_00019574, WALNUT_00028761, WALNUT_00005080, WALNUT_00004316, WALNUT_00019188, WALNUT_00009785, WALNUT_00026332, WALNUT_00015320, WALNUT_00016823, WALNUT_00005649, WALNUT_00012007, WALNUT_00009505, WALNUT_00004607, WALNUT_00027129,
WALNUT_00020251, WALNUT_00004568, WALNUT_00000581, WALNUT_00000527, WALNUT_00015444, WALNUT_00015739, WALNUT_00000008, WALNUT_00001370, WALNUT_00005823, WALNUT_00015162, WALNUT_00031699, WALNUT_00022599, WALNUT_00003650, WALNUT_00019678, WALNUT_00010034, WALNUT_00029612, WALNUT_00026291, WALNUT_00020569, WALNUT_00025765, WALNUT_00009391, WALNUT_00005447, WALNUT_00010136, WALNUT_00017285, WALNUT_00028905, WALNUT_00023112,
WALNUT_00025270, WALNUT_00031600, WALNUT_00003895, WALNUT_00013686, WALNUT_00015415, WALNUT_00029733, WALNUT_00008442, WALNUT_00004263, WALNUT_00022070, WALNUT_00021948, WALNUT_00016723, WALNUT_00008772, WALNUT_00005523, WALNUT_00002288, WALNUT_00020432, WALNUT_00023996, WALNUT_00021677, WALNUT_00010151, WALNUT_00011708, WALNUT_00003713, WALNUT_00021262, WALNUT_00013307, WALNUT_00005970, WALNUT_00002109, WALNUT_00016092,
WALNUT_00002187, WALNUT_00010188, WALNUT_00020955, WALNUT_00009446, WALNUT_00021388, WALNUT_00015754, WALNUT_00022918, WALNUT_00016647, WALNUT_00024156, WALNUT_00010703, WALNUT_00027788, WALNUT_00003307, WALNUT_00025539, WALNUT_00020833, WALNUT_00025665, WALNUT_00015242, WALNUT_00017818, WALNUT_00006800, WALNUT_00017548, WALNUT_00012943, WALNUT_00005208, WALNUT_00004785, WALNUT_00010516, WALNUT_00029932, WALNUT_00004832,
WALNUT_00024709, WALNUT_00009443, WALNUT_00019996, WALNUT_00021499, WALNUT_00026887, WALNUT_00022524, WALNUT_00000691, WALNUT_00020031, WALNUT_00014687, WALNUT_00020857, WALNUT_00012826, WALNUT_00024766, WALNUT_00030426, WALNUT_00022261, WALNUT_00008089, WALNUT_00023749, WALNUT_00004361, WALNUT_00022793, WALNUT_00011283, WALNUT_00001748, WALNUT_00002923, WALNUT_00014767, WALNUT_00002639, WALNUT_00017633, WALNUT_00014684,
WALNUT_00000222, WALNUT_00020025, WALNUT_00012851, WALNUT_00014506, WALNUT_00000203, WALNUT_00022137, WALNUT_00022677, WALNUT_00005987, WALNUT_00009497, WALNUT_00018247, WALNUT_00004407, WALNUT_00022623, WALNUT_00019423, WALNUT_00002054, WALNUT_00032269, WALNUT_00020198, WALNUT_00025862, WALNUT_00004384, WALNUT_00022560, WALNUT_00017418, WALNUT_00028532, WALNUT_00020478, WALNUT_00026012, WALNUT_00022040, WALNUT_00024856,
WALNUT_00011152, WALNUT_00027356, WALNUT_00007048, WALNUT_00004312, WALNUT_00001933, WALNUT_00013546, WALNUT_00030237, WALNUT_00001414, WALNUT_00024338, WALNUT_00003290, WALNUT_00006571, WALNUT_00024454, WALNUT_00020359, WALNUT_00006486, WALNUT_00022369, WALNUT_00027164, WALNUT_00006940, WALNUT_00016594, WALNUT_00003996, WALNUT_00013083, WALNUT_00007410, WALNUT_00002173, WALNUT_00021356, WALNUT_00030774, WALNUT_00011887,
WALNUT_00009676, WALNUT_00028336, WALNUT_00014530, WALNUT_00022034, WALNUT_00013091, WALNUT_00023596, WALNUT_00014131, WALNUT_00013590, WALNUT_00009623, WALNUT_00009920, WALNUT_00009190, WALNUT_00017829, WALNUT_00013560, WALNUT_00026905, WALNUT_00007900, WALNUT_00008037, WALNUT_00012596, WALNUT_00024514, WALNUT_00008012, WALNUT_00024254, WALNUT_00004008, WALNUT_00018920, WALNUT_00031794, WALNUT_00004179, WALNUT_00006161,
WALNUT_00026870, WALNUT_00015994, WALNUT_00008644, WALNUT_00032276, WALNUT_00003394, WALNUT_00008341, WALNUT_00030240, WALNUT_00008481, WALNUT_00000555, WALNUT_00006438, WALNUT_00017616, WALNUT_00006972, WALNUT_00017834, WALNUT_00012404, WALNUT_00020152, WALNUT_00025715, WALNUT_00030200, WALNUT_00018797, WALNUT_00012407, WALNUT_00011061, WALNUT_00020001, WALNUT_00005769, WALNUT_00021379, WALNUT_00014215, WALNUT_00008357,
WALNUT_00010014, WALNUT_00023543, WALNUT_00030708, WALNUT_00028685, WALNUT_00011525, WALNUT_00001217, WALNUT_00026804, WALNUT_00000377, WALNUT_00003776, WALNUT_00029010, WALNUT_00024808, WALNUT_00008864, WALNUT_00019630, WALNUT_00016406, WALNUT_00005933, WALNUT_00015749, WALNUT_00019004, WALNUT_00007740, WALNUT_00020252, WALNUT_00008849, WALNUT_00016610, WALNUT_00030004, WALNUT_00022701, WALNUT_00013952, WALNUT_00002921,
WALNUT_00013589, WALNUT_00003763, WALNUT_00014639, WALNUT_00022294, WALNUT_00025655, WALNUT_00016894, WALNUT_00027183, WALNUT_00017194, WALNUT_00005792, WALNUT_00008954, WALNUT_00012268, WALNUT_00021953, WALNUT_00003561, WALNUT_00010122, WALNUT_00006226, WALNUT_00013947, WALNUT_00010792, WALNUT_00022346, WALNUT_00022844, WALNUT_00017869, WALNUT_00018267, WALNUT_00020000, WALNUT_00029085, WALNUT_00019873, WALNUT_00014906,
WALNUT_00000634, WALNUT_00017613, WALNUT_00018918, WALNUT_00011068, WALNUT_00000586, WALNUT_00016911, WALNUT_00014512, WALNUT_00026732, WALNUT_00000552, WALNUT_00029650, WALNUT_00029391, WALNUT_00019710, WALNUT_00000480, WALNUT_00020815, WALNUT_00021868, WALNUT_00021725, WALNUT_00017175, WALNUT_00031576, WALNUT_00000291, WALNUT_00009388, WALNUT_00011954, WALNUT_00017376, WALNUT_00000604, WALNUT_00005231, WALNUT_00027233,
WALNUT_00031410, WALNUT_00014085, WALNUT_00016491, WALNUT_00003590, WALNUT_00010809, WALNUT_00025863, WALNUT_00021616, WALNUT_00028817, WALNUT_00012457, WALNUT_00002601, WALNUT_00017037, WALNUT_00023764, WALNUT_00014100, WALNUT_00004356, WALNUT_00000100, WALNUT_00006339, WALNUT_00010134, WALNUT_00024405, WALNUT_00004078, WALNUT_00021977, WALNUT_00007967, WALNUT_00019638, WALNUT_00022924, WALNUT_00017438, WALNUT_00027033,
WALNUT_00016755, WALNUT_00005358, WALNUT_00007829, WALNUT_00007285, WALNUT_00001384, WALNUT_00017542, WALNUT_00002362, WALNUT_00021915, WALNUT_00029769, WALNUT_00025675, WALNUT_00021671, WALNUT_00028002, WALNUT_00009192, WALNUT_00001961, WALNUT_00018861, WALNUT_00025217, WALNUT_00009001, WALNUT_00000451, WALNUT_00012385, WALNUT_00009763, WALNUT_00014226, WALNUT_00003968, WALNUT_00030401, WALNUT_00020557, WALNUT_00018789,
WALNUT_00022732, WALNUT_00012606, WALNUT_00022774, WALNUT_00019875, WALNUT_00012949, WALNUT_00006492, WALNUT_00002687, WALNUT_00001225, WALNUT_00018579, WALNUT_00010226, WALNUT_00024080, WALNUT_00004578, WALNUT_00023296, WALNUT_00015075, WALNUT_00029077, WALNUT_00020417, WALNUT_00026147, WALNUT_00006998, WALNUT_00003522, WALNUT_00014586, WALNUT_00004879, WALNUT_00011799, WALNUT_00013427, WALNUT_00013981, WALNUT_00012085,
WALNUT_00007405, WALNUT_00011314, WALNUT_00029395, WALNUT_00018057, WALNUT_00013600, WALNUT_00008167, WALNUT_00008587, WALNUT_00007894, WALNUT_00021077, WALNUT_00008908, WALNUT_00005021, WALNUT_00025720, WALNUT_00020665, WALNUT_00014496, WALNUT_00030111, WALNUT_00021980, WALNUT_00014809, WALNUT_00016685, WALNUT_00004157, WALNUT_00015305, WALNUT_00028145, WALNUT_00024589, WALNUT_00025074, WALNUT_00012093, WALNUT_00028366,
WALNUT_00015757, WALNUT_00007517, WALNUT_00024681, WALNUT_00015313, WALNUT_00002218, WALNUT_00016888, WALNUT_00005993, WALNUT_00012201, WALNUT_00006957, WALNUT_00019063, WALNUT_00011885, WALNUT_00024226, WALNUT_00001506, WALNUT_00001190, WALNUT_00022729, WALNUT_00016654, WALNUT_00005131, WALNUT_00024784, WALNUT_00002271, WALNUT_00014937, WALNUT_00017756, WALNUT_00019523, WALNUT_00001638, WALNUT_00025833, WALNUT_00026285,
WALNUT_00007816, WALNUT_00000022, WALNUT_00025117, WALNUT_00025363, WALNUT_00004146, WALNUT_00009510, WALNUT_00021721, WALNUT_00014417, WALNUT_00008459, WALNUT_00004020, WALNUT_00022226, WALNUT_00013153, WALNUT_00000360, WALNUT_00018593, WALNUT_00015018, WALNUT_00027012, WALNUT_00031633, WALNUT_00025783, WALNUT_00029976, WALNUT_00022480, WALNUT_00029554, WALNUT_00028468, WALNUT_00005826, WALNUT_00007452, WALNUT_00017721,
WALNUT_00017105, WALNUT_00022029, WALNUT_00001639, WALNUT_00027667, WALNUT_00023458, WALNUT_00011465, WALNUT_00022765, WALNUT_00019694, WALNUT_00006275, WALNUT_00021600, WALNUT_00013297, WALNUT_00029591, WALNUT_00023687, WALNUT_00029731, WALNUT_00004373, WALNUT_00025929, WALNUT_00026041, WALNUT_00007612, WALNUT_00012716, WALNUT_00013556, WALNUT_00003406, WALNUT_00010944, WALNUT_00015401, WALNUT_00006318, WALNUT_00016380,
WALNUT_00008951, WALNUT_00009624, WALNUT_00025453, WALNUT_00021564, WALNUT_00003259, WALNUT_00023335, WALNUT_00022948, WALNUT_00012090, WALNUT_00028907, WALNUT_00024445, WALNUT_00013301, WALNUT_00008255, WALNUT_00006336, WALNUT_00028800, WALNUT_00008230, WALNUT_00029956, WALNUT_00020504, WALNUT_00001029, WALNUT_00021488, WALNUT_00000975, WALNUT_00002038, WALNUT_00016495, WALNUT_00022889, WALNUT_00000839, WALNUT_00013963,
WALNUT_00001730, WALNUT_00028003, WALNUT_00025961, WALNUT_00007267, WALNUT_00008082, WALNUT_00009312, WALNUT_00006281, WALNUT_00019671, WALNUT_00020181, WALNUT_00006326, WALNUT_00011256, WALNUT_00024950, WALNUT_00025875, WALNUT_00009375, WALNUT_00011105, WALNUT_00024691, WALNUT_00023262, WALNUT_00020349, WALNUT_00031096, WALNUT_00007227, WALNUT_00019030, WALNUT_00023537, WALNUT_00009336, WALNUT_00003894, WALNUT_00018999,
WALNUT_00019287, WALNUT_00015002, WALNUT_00024845, WALNUT_00012706, WALNUT_00016314, WALNUT_00004524, WALNUT_00002057, WALNUT_00001354, WALNUT_00002590, WALNUT_00025777, WALNUT_00018712, WALNUT_00027458, WALNUT_00026290, WALNUT_00026909, WALNUT_00011234, WALNUT_00018675, WALNUT_00004591, WALNUT_00014801, WALNUT_00023150, WALNUT_00010276, WALNUT_00007966, WALNUT_00001895, WALNUT_00011873, WALNUT_00005995, WALNUT_00001441,
WALNUT_00012850, WALNUT_00008187, WALNUT_00027154, WALNUT_00008014, WALNUT_00030362, WALNUT_00014078, WALNUT_00004392, WALNUT_00008732, WALNUT_00027753, WALNUT_00012473, WALNUT_00030192, WALNUT_00000262, WALNUT_00023194, WALNUT_00005710, WALNUT_00011893, WALNUT_00000188, WALNUT_00007917, WALNUT_00026219, WALNUT_00002524, WALNUT_00021477, WALNUT_00006514, WALNUT_00004981, WALNUT_00020625, WALNUT_00004958, WALNUT_00011222,
WALNUT_00001773, WALNUT_00028891, WALNUT_00008904, WALNUT_00022262, WALNUT_00029232, WALNUT_00013739, WALNUT_00014784, WALNUT_00000308, WALNUT_00028004, WALNUT_00010914, WALNUT_00009794, WALNUT_00007315, WALNUT_00007166, WALNUT_00013684, WALNUT_00022810, WALNUT_00012923, WALNUT_00020366, WALNUT_00015231, WALNUT_00013096, WALNUT_00028617, WALNUT_00017417, WALNUT_00002954, WALNUT_00023657, WALNUT_00008421, WALNUT_00008862,
WALNUT_00019430, WALNUT_00011580, WALNUT_00025901, WALNUT_00000421, WALNUT_00017654, WALNUT_00024916, WALNUT_00010447, WALNUT_00011669, WALNUT_00010477, WALNUT_00028129, WALNUT_00008763, WALNUT_00010261, WALNUT_00010815, WALNUT_00011575, WALNUT_00011294, WALNUT_00009748, WALNUT_00013076, WALNUT_00003581, WALNUT_00014255, WALNUT_00011266, WALNUT_00005664, WALNUT_00018847, WALNUT_00031847, WALNUT_00013771, WALNUT_00016466,
WALNUT_00007542, WALNUT_00019892, WALNUT_00019645, WALNUT_00010873, WALNUT_00030223, WALNUT_00021788, WALNUT_00016318, WALNUT_00000167, WALNUT_00004390, WALNUT_00002469, WALNUT_00014857, WALNUT_00007190, WALNUT_00017697, WALNUT_00023073, WALNUT_00012491, WALNUT_00011581, WALNUT_00020442, WALNUT_00022949, WALNUT_00001002, WALNUT_00015557, WALNUT_00031005, WALNUT_00015314, WALNUT_00007857, WALNUT_00025652, WALNUT_00014258,
WALNUT_00009169, WALNUT_00002280, WALNUT_00013664, WALNUT_00018779, WALNUT_00006332, WALNUT_00028001, WALNUT_00021448, WALNUT_00022626, WALNUT_00001719, WALNUT_00029794, WALNUT_00001139, WALNUT_00016260, WALNUT_00030224, WALNUT_00010822, WALNUT_00021011, WALNUT_00023632, WALNUT_00009016, WALNUT_00024035, WALNUT_00021503, WALNUT_00010355, WALNUT_00009310, WALNUT_00001850, WALNUT_00013351, WALNUT_00016132, WALNUT_00030743,
WALNUT_00011109, WALNUT_00007281, WALNUT_00005648, WALNUT_00010863, WALNUT_00016109, WALNUT_00009738, WALNUT_00021353, WALNUT_00015310, WALNUT_00014636, WALNUT_00013802, WALNUT_00012017, WALNUT_00019844, WALNUT_00015613, WALNUT_00026775, WALNUT_00011684, WALNUT_00027539, WALNUT_00001567, WALNUT_00010945, WALNUT_00022392, WALNUT_00004468, WALNUT_00022984, WALNUT_00029642, WALNUT_00020624, WALNUT_00020796, WALNUT_00008112,
WALNUT_00000056, WALNUT_00010003, WALNUT_00027952, WALNUT_00023914, WALNUT_00003432, WALNUT_00026579, WALNUT_00004256, WALNUT_00031940, WALNUT_00023648, WALNUT_00024126, WALNUT_00008440, WALNUT_00004762, WALNUT_00016628, WALNUT_00000968, WALNUT_00023676, WALNUT_00007444, WALNUT_00015612, WALNUT_00003918, WALNUT_00021507, WALNUT_00015893, WALNUT_00030841, WALNUT_00023135, WALNUT_00010825, WALNUT_00031377, WALNUT_00025954,
WALNUT_00003325, WALNUT_00015921, WALNUT_00005615, WALNUT_00003001, WALNUT_00032206, WALNUT_00022453, WALNUT_00000813, WALNUT_00004564, WALNUT_00009196, WALNUT_00006027, WALNUT_00019346, WALNUT_00008523, WALNUT_00016948, WALNUT_00020371, WALNUT_00001237, WALNUT_00011276, WALNUT_00013431, WALNUT_00030585, WALNUT_00011138, WALNUT_00018477, WALNUT_00003932, WALNUT_00014531, WALNUT_00013133, WALNUT_00004502, WALNUT_00012010,
WALNUT_00025984, WALNUT_00013489, WALNUT_00010981, WALNUT_00031243, WALNUT_00004145, WALNUT_00005525, WALNUT_00023698, WALNUT_00022180, WALNUT_00010304, WALNUT_00025116, WALNUT_00007477, WALNUT_00009027, WALNUT_00012016, WALNUT_00021521, WALNUT_00013040, WALNUT_00022855, WALNUT_00018888, WALNUT_00015870, WALNUT_00012700, WALNUT_00026216, WALNUT_00019629, WALNUT_00005780, WALNUT_00001434, WALNUT_00003471, WALNUT_00003907,
WALNUT_00020257, WALNUT_00012102, WALNUT_00000512, WALNUT_00019992, WALNUT_00014689, WALNUT_00006502, WALNUT_00027455, WALNUT_00025517, WALNUT_00010918, WALNUT_00006194, WALNUT_00013534, WALNUT_00001096, WALNUT_00004743, WALNUT_00002340, WALNUT_00027477, WALNUT_00025072, WALNUT_00029288, WALNUT_00013039, WALNUT_00022873, WALNUT_00015373, WALNUT_00025154, WALNUT_00029509, WALNUT_00005449, WALNUT_00027692, WALNUT_00026096,
WALNUT_00017281, WALNUT_00013703, WALNUT_00010701, WALNUT_00006283, WALNUT_00023026, WALNUT_00019461, WALNUT_00008293, WALNUT_00012013, WALNUT_00020104, WALNUT_00005688, WALNUT_00013129, WALNUT_00010917, WALNUT_00017063, WALNUT_00019010, WALNUT_00027353, WALNUT_00018923, WALNUT_00003761, WALNUT_00026813, WALNUT_00016443, WALNUT_00016227, WALNUT_00011602, WALNUT_00016514, WALNUT_00016643, WALNUT_00010025, WALNUT_00001728,
WALNUT_00008345, WALNUT_00009517, WALNUT_00003541, WALNUT_00027778, WALNUT_00012936, WALNUT_00012687, WALNUT_00005538, WALNUT_00027523, WALNUT_00025179, WALNUT_00005671, WALNUT_00019494, WALNUT_00006315, WALNUT_00008641, WALNUT_00000409, WALNUT_00028130, WALNUT_00000054, WALNUT_00007241, WALNUT_00006869, WALNUT_00030246, WALNUT_00015899, WALNUT_00017824, WALNUT_00015054, WALNUT_00021705, WALNUT_00023681, WALNUT_00024644,
WALNUT_00008397, WALNUT_00013919, WALNUT_00016283, WALNUT_00014295, WALNUT_00032036, WALNUT_00021646, WALNUT_00029744, WALNUT_00012477, WALNUT_00026396, WALNUT_00015466, WALNUT_00013723, WALNUT_00012339, WALNUT_00028418, WALNUT_00011486, WALNUT_00006751, WALNUT_00011067, WALNUT_00015644, WALNUT_00011072, WALNUT_00026184, WALNUT_00000617, WALNUT_00016900, WALNUT_00027193, WALNUT_00004448, WALNUT_00016263, WALNUT_00000637,
WALNUT_00030191, WALNUT_00002119, WALNUT_00010592, WALNUT_00010365, WALNUT_00015643, WALNUT_00002596, WALNUT_00022341, WALNUT_00011144, WALNUT_00006294, WALNUT_00021425, WALNUT_00013865, WALNUT_00017062, WALNUT_00001557, WALNUT_00025931, WALNUT_00020532, WALNUT_00018632, WALNUT_00021259, WALNUT_00002825, WALNUT_00019644, WALNUT_00010285, WALNUT_00019394, WALNUT_00023834, WALNUT_00019187, WALNUT_00006694, WALNUT_00022415,
WALNUT_00019516, WALNUT_00000477, WALNUT_00021323, WALNUT_00017790, WALNUT_00022630, WALNUT_00028303, WALNUT_00006307, WALNUT_00027970, WALNUT_00026452, WALNUT_00003902, WALNUT_00006557, WALNUT_00014351, WALNUT_00000722, WALNUT_00015278, WALNUT_00018846, WALNUT_00031131, WALNUT_00010157, WALNUT_00030145, WALNUT_00012883, WALNUT_00021701, WALNUT_00011583, WALNUT_00020979, WALNUT_00008048, WALNUT_00029050, WALNUT_00009587,
WALNUT_00022944, WALNUT_00004063, WALNUT_00025481, WALNUT_00012808, WALNUT_00027989, WALNUT_00000812, WALNUT_00020843, WALNUT_00027654, WALNUT_00007097, WALNUT_00004986, WALNUT_00005622, WALNUT_00027318, WALNUT_00020527, WALNUT_00030306, WALNUT_00017629, WALNUT_00009608, WALNUT_00014162, WALNUT_00013817, WALNUT_00016284, WALNUT_00030517, WALNUT_00026731, WALNUT_00030165, WALNUT_00023916, WALNUT_00002712, WALNUT_00017729,
WALNUT_00024127, WALNUT_00026647, WALNUT_00015316, WALNUT_00016419, WALNUT_00011056, WALNUT_00010755, WALNUT_00022517, WALNUT_00005033, WALNUT_00015790, WALNUT_00019118, WALNUT_00001451, WALNUT_00007930, WALNUT_00028825, WALNUT_00013333, WALNUT_00009915, WALNUT_00002168, WALNUT_00028243, WALNUT_00011898, WALNUT_00007012, WALNUT_00011004, WALNUT_00005383, WALNUT_00000667, WALNUT_00007027, WALNUT_00019413, WALNUT_00029867,
WALNUT_00001793, WALNUT_00023101, WALNUT_00002582, WALNUT_00007501, WALNUT_00000439, WALNUT_00011614, WALNUT_00025136, WALNUT_00030873, WALNUT_00029666, WALNUT_00014118, WALNUT_00010468, WALNUT_00027569, WALNUT_00001683, WALNUT_00025807, WALNUT_00024806, WALNUT_00016233, WALNUT_00010369, WALNUT_00031251, WALNUT_00014422, WALNUT_00015154, WALNUT_00025358, WALNUT_00029763, WALNUT_00010596, WALNUT_00030114, WALNUT_00007422,
WALNUT_00004275, WALNUT_00010155, WALNUT_00018350, WALNUT_00014897, WALNUT_00007401, WALNUT_00010174, WALNUT_00026740, WALNUT_00026664, WALNUT_00027422, WALNUT_00019596, WALNUT_00030794, WALNUT_00012991, WALNUT_00001578, WALNUT_00022617, WALNUT_00029315, WALNUT_00025236, WALNUT_00015410, WALNUT_00018825, WALNUT_00018570, WALNUT_00002445, WALNUT_00028716, WALNUT_00009322, WALNUT_00024832, WALNUT_00018493, WALNUT_00006625,
WALNUT_00027903, WALNUT_00011193, WALNUT_00027582, WALNUT_00008256, WALNUT_00017637, WALNUT_00018686, WALNUT_00013364, WALNUT_00012825, WALNUT_00007462, WALNUT_00000554, WALNUT_00011970, WALNUT_00016087, WALNUT_00006538, WALNUT_00001170, WALNUT_00015965, WALNUT_00000087, WALNUT_00007839, WALNUT_00018330, WALNUT_00022659, WALNUT_00026567, WALNUT_00023594, WALNUT_00027756, WALNUT_00026721, WALNUT_00024222, WALNUT_00003749,
WALNUT_00020211, WALNUT_00024926, WALNUT_00004784, WALNUT_00003692, WALNUT_00009982, WALNUT_00024062, WALNUT_00025089, WALNUT_00026098, WALNUT_00019149, WALNUT_00013241, WALNUT_00005938, WALNUT_00001925, WALNUT_00031938, WALNUT_00031500, WALNUT_00009380, WALNUT_00023720, WALNUT_00011232, WALNUT_00023292, WALNUT_00024805, WALNUT_00026743, WALNUT_00011958, WALNUT_00005035, WALNUT_00007310, WALNUT_00025472, WALNUT_00028773,
WALNUT_00022865, WALNUT_00007639, WALNUT_00028370, WALNUT_00018957, WALNUT_00016519, WALNUT_00006872, WALNUT_00004900, WALNUT_00021632, WALNUT_00001761, WALNUT_00003861, WALNUT_00015862, WALNUT_00023981, WALNUT_00011467, WALNUT_00017200, WALNUT_00000814, WALNUT_00027091, WALNUT_00023022, WALNUT_00019743, WALNUT_00031862, WALNUT_00025976, WALNUT_00022377, WALNUT_00012908, WALNUT_00001882, WALNUT_00016130, WALNUT_00001941,
WALNUT_00019820, WALNUT_00004380, WALNUT_00013935, WALNUT_00018098, WALNUT_00025219, WALNUT_00021995, WALNUT_00012055, WALNUT_00009562, WALNUT_00009753, WALNUT_00005654, WALNUT_00011767, WALNUT_00022264, WALNUT_00029225, WALNUT_00030360, WALNUT_00022305, WALNUT_00008805, WALNUT_00001731, WALNUT_00003264, WALNUT_00023397, WALNUT_00013995, WALNUT_00031212, WALNUT_00026089, WALNUT_00014180, WALNUT_00014555, WALNUT_00028631,
WALNUT_00023962, WALNUT_00015485, WALNUT_00011101, WALNUT_00001591, WALNUT_00013761, WALNUT_00015783, WALNUT_00031795, WALNUT_00003702, WALNUT_00030655, WALNUT_00000684, WALNUT_00028798, WALNUT_00019527, WALNUT_00010144, WALNUT_00021414, WALNUT_00024164, WALNUT_00014520, WALNUT_00029896, WALNUT_00002977, WALNUT_00028701, WALNUT_00025191, WALNUT_00021516, WALNUT_00024748, WALNUT_00023295, WALNUT_00022906, WALNUT_00010613,
WALNUT_00002780, WALNUT_00014413, WALNUT_00016950, WALNUT_00005620, WALNUT_00003612, WALNUT_00028954, WALNUT_00002260, WALNUT_00003469, WALNUT_00005913, WALNUT_00006592, WALNUT_00012425, WALNUT_00025150, WALNUT_00016763, WALNUT_00011701, WALNUT_00015218, WALNUT_00012285, WALNUT_00003270, WALNUT_00017002, WALNUT_00017522, WALNUT_00011375, WALNUT_00013064, WALNUT_00017286, WALNUT_00019424, WALNUT_00004918, WALNUT_00000131,
WALNUT_00000102, WALNUT_00025707, WALNUT_00025035, WALNUT_00012421, WALNUT_00032240, WALNUT_00022583, WALNUT_00020351, WALNUT_00011661, WALNUT_00020240, WALNUT_00012523, WALNUT_00017567, WALNUT_00012934, WALNUT_00028361, WALNUT_00005189, WALNUT_00026161, WALNUT_00023894, WALNUT_00019455, WALNUT_00002313, WALNUT_00030619, WALNUT_00023628, WALNUT_00018565, WALNUT_00028065, WALNUT_00008848, WALNUT_00003239, WALNUT_00009847,
WALNUT_00028482, WALNUT_00021944, WALNUT_00019059, WALNUT_00020347, WALNUT_00014655, WALNUT_00004968, WALNUT_00028786, WALNUT_00004828, WALNUT_00017899, WALNUT_00016971, WALNUT_00010582, WALNUT_00020488, WALNUT_00013103, WALNUT_00031394, WALNUT_00008407, WALNUT_00027424, WALNUT_00018044, WALNUT_00027981, WALNUT_00025379, WALNUT_00030273, WALNUT_00007841, WALNUT_00017657, WALNUT_00009355, WALNUT_00032266, WALNUT_00020936,
WALNUT_00020186, WALNUT_00022987, WALNUT_00021461, WALNUT_00020872, WALNUT_00020407, WALNUT_00014153, WALNUT_00030488, WALNUT_00018411, WALNUT_00002756, WALNUT_00000330, WALNUT_00000472, WALNUT_00026661, WALNUT_00017820, WALNUT_00002614, WALNUT_00023042, WALNUT_00011635, WALNUT_00004641, WALNUT_00025978, WALNUT_00028276, WALNUT_00014059, WALNUT_00005469, WALNUT_00012960, WALNUT_00003531, WALNUT_00015084, WALNUT_00005054,
WALNUT_00010300, WALNUT_00007982, WALNUT_00000478, WALNUT_00001946, WALNUT_00011019, WALNUT_00007586, WALNUT_00025016, WALNUT_00009596, WALNUT_00003712, WALNUT_00014593, WALNUT_00018909, WALNUT_00025491, WALNUT_00004045, WALNUT_00008814, WALNUT_00023057, WALNUT_00031754, WALNUT_00001641, WALNUT_00016433, WALNUT_00018163, WALNUT_00012533, WALNUT_00020348, WALNUT_00010371, WALNUT_00028745, WALNUT_00025738, WALNUT_00004937,
WALNUT_00029764, WALNUT_00026319, WALNUT_00026100, WALNUT_00011639, WALNUT_00021969, WALNUT_00007968, WALNUT_00020707, WALNUT_00017879, WALNUT_00024169, WALNUT_00025100, WALNUT_00018752, WALNUT_00018551, WALNUT_00008633, WALNUT_00014653, WALNUT_00022649, WALNUT_00009107, WALNUT_00020613, WALNUT_00014098, WALNUT_00014633, WALNUT_00005618, WALNUT_00007123, WALNUT_00019457, WALNUT_00025045, WALNUT_00008780, WALNUT_00032081,
WALNUT_00018264, WALNUT_00011790, WALNUT_00032093, WALNUT_00022006, WALNUT_00030688, WALNUT_00012328, WALNUT_00012455, WALNUT_00017645, WALNUT_00026267, WALNUT_00027587, WALNUT_00011356, WALNUT_00019997, WALNUT_00028776, WALNUT_00000502, WALNUT_00000441, WALNUT_00000305, WALNUT_00016690, WALNUT_00019569, WALNUT_00027375, WALNUT_00025834, WALNUT_00024047, WALNUT_00028154, WALNUT_00002717, WALNUT_00002243, WALNUT_00023822,
WALNUT_00016171, WALNUT_00015782, WALNUT_00003690, WALNUT_00003786, WALNUT_00016494, WALNUT_00010268, WALNUT_00005368, WALNUT_00010552, WALNUT_00023775, WALNUT_00004005, WALNUT_00021378, WALNUT_00006204, WALNUT_00002864, WALNUT_00021570, WALNUT_00026440, WALNUT_00004016, WALNUT_00003673, WALNUT_00017779, WALNUT_00017958, WALNUT_00029580, WALNUT_00023070, WALNUT_00009076, WALNUT_00012588, WALNUT_00024046, WALNUT_00004671,
WALNUT_00024629, WALNUT_00017280, WALNUT_00018113, WALNUT_00010066, WALNUT_00001186, WALNUT_00003945, WALNUT_00015973, WALNUT_00007348, WALNUT_00026624, WALNUT_00008516, WALNUT_00029868, WALNUT_00021459, WALNUT_00014814, WALNUT_00011662, WALNUT_00027680, WALNUT_00001483, WALNUT_00012665, WALNUT_00001240, WALNUT_00002223, WALNUT_00019521, WALNUT_00026229, WALNUT_00006320, WALNUT_00010882, WALNUT_00022625, WALNUT_00021579,
WALNUT_00009501, WALNUT_00028477, WALNUT_00002884, WALNUT_00008830, WALNUT_00024957, WALNUT_00008831, WALNUT_00001576, WALNUT_00003439, WALNUT_00011741, WALNUT_00020200, WALNUT_00016503, WALNUT_00018525, WALNUT_00019632, WALNUT_00000112, WALNUT_00004226, WALNUT_00022051, WALNUT_00014792, WALNUT_00014598, WALNUT_00001095, WALNUT_00021261, WALNUT_00029941, WALNUT_00022926, WALNUT_00005827, WALNUT_00028635, WALNUT_00013851,
WALNUT_00002039, WALNUT_00021446, WALNUT_00019785, WALNUT_00022977, WALNUT_00031239, WALNUT_00002328, WALNUT_00025530, WALNUT_00007198, WALNUT_00011960, WALNUT_00021766, WALNUT_00011116, WALNUT_00005472, WALNUT_00021669, WALNUT_00003703, WALNUT_00027030, WALNUT_00016680, WALNUT_00013316, WALNUT_00001558, WALNUT_00001579, WALNUT_00002432, WALNUT_00013395, WALNUT_00031782, WALNUT_00011617, WALNUT_00024600, WALNUT_00011412,
WALNUT_00007574, WALNUT_00010781, WALNUT_00009484, WALNUT_00003815, WALNUT_00020250, WALNUT_00013485, WALNUT_00002547, WALNUT_00027214, WALNUT_00017075, WALNUT_00017015, WALNUT_00011380, WALNUT_00010819, WALNUT_00007274, WALNUT_00008556, WALNUT_00020934, WALNUT_00021999, WALNUT_00027328, WALNUT_00006390, WALNUT_00020117, WALNUT_00002599, WALNUT_00003889, WALNUT_00002424, WALNUT_00001995, WALNUT_00030338, WALNUT_00029789
